Target: A6K6N5
Organism: Rattus norvegicus (translated from human by orthology)
Identifier: A6K6N5

Regulation collected from pathway and interaction resources:
E2f4 regulates transcription of A6K6N5 [HTRIdb; PMID 17531812]
Binding partners, no direction known: A0A0G2JXD0 [HuRI, IntAct; PMID 25416956, 32296183]; A0A8I5ZMG5 [HuRI, IntAct; PMID 25416956, 32296183]; A0A8I6GLQ3 [HINT, IntAct; PMID 25910212, 25416956]; A6IYS0 [HINT, HuRI, IntAct; PMID 33961781, 21516116, 25416956, 32296183]; A6JIJ3 [HuRI, InnateDB, IntAct; PMID 25416956, 31515488, 32296183]; Crk [DOMINO, SPIKE; PMID 17474147]; Fam161a [HINT, IntAct; PMID 33961781, 25416956]; Nck1 [DOMINO, SPIKE; PMID 17474147]; Rnf8 [HuRI, IntAct; PMID 21516116, 25416956, 32296183]; Rpl9 [HuRI, IntAct; PMID 25416956, 32296183]; Sdcbp [HuRI, IntAct; PMID 25416956, 31515488, 32296183]